Biosynthesis of various plant secondary metabolites - Geobacillus thermoleovorans KCTC 3570
KEGG pathway gtk00999
Organism: Geobacillus thermoleovorans KCTC 3570 (Prokaryotes > Bacteria > Bacilli > Geobacillus)
The steps and any description are KEGG's general ones. This genome's genes are matched to them by orthology.
Class: Metabolism > Biosynthesis of other secondary metabolites

Reactions
- L-Methionine => S-Adenosyl-L-methionine. Orthophosphate + Diphosphate + S-Adenosyl-L-methionine <=> ATP + L-Methionine + H2O (R00177, EC 2.5.1.6). Catalysed by S-adenosylmethionine synthetase: GT3570_13935.
- 3-Dehydroshikimate => 3,5-Dehydroshikimate. 3-Dehydroshikimate + NADP+ <=> 3,5-Dehydroshikimate + NADPH + H+ (R12885, EC 1.1.1.25). Catalysed by shikimate dehydrogenase: GT3570_12245.
